ecModel_batch_improved (Yeast-Species-GEMs, ec_Tetrapisispora_phaffii_GEM): Pyrimidine metabolism
Organism: Tetrapisispora phaffii
80 reactions and 28 genes.

- ATP [cytoplasm] + H2O [cytoplasm] → ADP [cytoplasm] + H+ [extracellular] + phosphate [cytoplasm]. ATPase, cytosolic (EC 3.6.1.5, 3.6.3.6), encoded by G8BZV5_TETPH.
- 2 ATP + bicarbonate + H2O + L-glutamine → 2 ADP + carbamoyl phosphate + 2 H+ + L-glutamate + phosphate in the cytoplasm. carbamoyl-phosphate synthase (glutamine-hydrolysing) (EC 2.1.3.2, 6.3.5.5), encoded by (G8BY20_TETPH and G8BVM9_TETPH) or (G8BPQ2_TETPH and G8BVM9_TETPH).
- carbamoyl phosphate + L-aspartate → H+ + N-carbamoyl-L-aspartate + phosphate in the cytoplasm. aspartate carbamoyltransferase (EC 2.1.3.2, 6.3.5.5), encoded by G8BY20_TETPH or G8BPQ2_TETPH.
- H+ + N-carbamoyl-L-aspartate → (S)-dihydroorotate + H2O in the cytoplasm. dihydroorotase (reversible) (EC 3.5.2.3), encoded by G8BQD8_TETPH.
- (S)-dihydroorotate + H2O → H+ + N-carbamoyl-L-aspartate in the cytoplasm. dihydroorotase (EC 3.5.2.3), encoded by G8BQD8_TETPH.
- (S)-dihydroorotate + fumarate + 3.268e-05 prot_G8BZ26 → orotate + succinate in the cytoplasm. dihydoorotic acid dehydrogenase (No1), encoded by G8BZ26_TETPH.
- orotate + PRPP → diphosphate + orotidine 5'-(dihydrogen phosphate) in the cytoplasm. orotate phosphoribosyltransferase (reversible) (EC 2.4.2.10), encoded by G8BXB8_TETPH.
- diphosphate + orotidine 5'-(dihydrogen phosphate) → orotate + PRPP in the cytoplasm. orotate phosphoribosyltransferase (EC 2.4.2.10), encoded by G8BXB8_TETPH.
- PRPP + uracil → diphosphate + UMP in the cytoplasm. uracil phosphoribosyltransferase (EC 2.4.2.9), encoded by G8BV96_TETPH.
- ATP + UMP + 1.4775e-06 prot_G8C1E2 → ADP + UDP in the cytoplasm. UMP kinase (No1), encoded by G8C1E2_TETPH.
- H+ + orotidine 5'-(dihydrogen phosphate) + 4.8733e-07 prot_G8C1L9 → CO2 + UMP in the cytoplasm. orotidine-5'-phosphate decarboxylase (No1), encoded by G8C1L9_TETPH.
- cytosine + H+ + H2O → ammonium + uracil in the cytoplasm. cytosine deaminase (EC 3.5.4.1), encoded by G8BNG2_TETPH.
- ADP + H2O → AMP + H+ + phosphate in the cytoplasm. nucleoside diphosphatase (EC 3.6.1.5), encoded by G8BZV5_TETPH.
- GDP + H2O → GMP + H+ + phosphate in the cytoplasm. nucleoside diphosphatase (EC 3.6.1.5), encoded by G8BZV5_TETPH.
- H2O + UDP → H+ + phosphate + UMP in the cytoplasm. nucleoside diphosphatase (EC 3.6.1.5), encoded by G8BZV5_TETPH.
- GTP + H2O → GDP + H+ + phosphate in the cytoplasm. nucleoside triphosphatase (EC 3.6.1.5), encoded by G8BZV5_TETPH or G8BU10_TETPH or G8BW97_TETPH or G8C0Z3_TETPH.
- H2O + uridine → D-ribose + uracil in the cytoplasm. uridine hydrolase (EC 3.2.2.3), encoded by G8BTS6_TETPH.
- cytidine + GTP + 8.6806e-05 prot_G8BT35 → CMP + GDP + H+ in the cytoplasm. cytidine kinase (GTP) (No1), encoded by G8BT35_TETPH.
- ATP + GDP + 1.3323e-07 prot_G8BRN2 → ADP + GTP in the cytoplasm. nucleoside diphosphate kinase (No1), encoded by G8BRN2_TETPH.
- ATP + UDP + 1.3323e-07 prot_G8BRN2 → ADP + UTP in the cytoplasm. nucleoside-diphosphate kinase (ATP:UDP) (No1), encoded by G8BRN2_TETPH.
- H2O + UTP → H+ + phosphate + UDP in the cytoplasm. nucleoside triphosphatase (EC 3.6.1.5), encoded by G8BZV5_TETPH.
- ATP + H2O + L-glutamine + UTP + 4.5687e-05 prot_G8BTB4 → ADP + CTP + 2 H+ + L-glutamate + phosphate in the cytoplasm. CTP synthase (glutamine) (No1), encoded by G8BTB4_TETPH.
- CTP + H2O → CDP + H+ + phosphate in the cytoplasm. nucleoside triphosphatase (EC 3.6.1.5), encoded by G8BZV5_TETPH.
- CDP + H2O → CMP + H+ + phosphate in the cytoplasm. nucleoside diphosphatase (EC 3.6.1.5), encoded by G8BZV5_TETPH.
- ATP + CDP + 1.3323e-07 prot_G8BRN2 → ADP + CTP in the cytoplasm. nucleoside diphosphate kinase (No1), encoded by G8BRN2_TETPH.
- CDP + TRX1 → pmet_r_0976 in the cytoplasm. ribonucleotide reductase (arm), encoded by G8BZ90_TETPH or G8C109_TETPH or G8C109_TETPH or G8BZ90_TETPH.
- 0.00095785 prot_G8BZ90 + pmet_r_0976 → dCDP + H2O + TRX1 disulphide in the cytoplasm. ribonucleotide reductase (No1), encoded by G8BZ90_TETPH.
- ATP + dCDP + 1.3323e-07 prot_G8BRN2 → ADP + dCTP in the cytoplasm. nucleoside diphosphate kinase (No1), encoded by G8BRN2_TETPH.
- dCTP + H+ + H2O → ammonium + dUTP in the cytoplasm. dCTP deaminase (EC 3.5.4.12), encoded by G8BUC2_TETPH.
- dUTP + H2O + 6.1866e-07 prot_G8C1G5 → diphosphate + dUMP + H+ in the cytoplasm. dUTP diphosphatase (No1), encoded by G8C1G5_TETPH.
- 5,10-methylenetetrahydrofolate + dUMP → dihydrofolic acid + dTMP in the cytoplasm. thymidylate synthase (EC 2.1.1.45), encoded by G8BYM5_TETPH.
- ATP + dTMP → ADP + dTDP in the cytoplasm. dTMP kinase (EC 2.7.4.9), encoded by G8BUP5_TETPH.
- ATP + dTDP + 2.0886e-05 prot_G8BRN2 → ADP + dTTP in the cytoplasm. nucleoside diphosphate kinase (No1), encoded by G8BRN2_TETPH.
- ammonium + dUMP → dCMP + H+ + H2O in the cytoplasm. dCMP deaminase (reversible) (EC 3.5.4.12), encoded by G8BUC2_TETPH.
- dCMP + H+ + H2O → ammonium + dUMP in the cytoplasm. dCMP deaminase (EC 3.5.4.12), encoded by G8BUC2_TETPH.
- ATP + dUMP + 4.7893e-05 prot_G8C1E2 → ADP + dUDP in the cytoplasm. uridylate kinase (dUMP) (No1), encoded by G8C1E2_TETPH.
- ATP + dUDP + 1.3323e-07 prot_G8BRN2 → ADP + dUTP in the cytoplasm. nucleoside diphosphate kinase (No1), encoded by G8BRN2_TETPH.
- ADP + dUTP + 2.0886e-05 prot_G8BRN2 → ATP + dUDP in the cytoplasm. nucleoside diphosphate kinase (reversible) (No1), encoded by G8BRN2_TETPH.
- 0.00095785 prot_G8C109 + pmet_r_0976 → dCDP + H2O + TRX1 disulphide in the cytoplasm. ribonucleotide reductase (No2), encoded by G8C109_TETPH.
- ammonium + ATP + UTP + 4.5687e-05 prot_G8BTB4 → ADP + CTP + 2 H+ + phosphate in the cytoplasm. CTP synthase (NH3) (No1), encoded by G8BTB4_TETPH.
- nicotinamide ribose + phosphate + 4.9603e-06 prot_G8BU17 + 4.9603e-06 prot_G8BTS6 + 4.9603e-06 prot_G8BUI3 → alpha-D-ribose 1-phosphate(2-) + H+ + nicotinamide in the cytoplasm. purine-nucleoside phosphorylase (No1), encoded by G8BTS6_TETPH and G8BU17_TETPH and G8BUI3_TETPH.
- alpha-D-ribose 1-phosphate(2-) + guanine + 1.7581e-06 prot_G8BUI3 → guanosine + phosphate in the cytoplasm. guanosine phosphorylase (reversible) (No1), encoded by G8BUI3_TETPH.
- guanosine + phosphate + 4.7081e-06 prot_G8BUI3 → alpha-D-ribose 1-phosphate(2-) + guanine in the cytoplasm. guanosine phosphorylase (No1), encoded by G8BUI3_TETPH.
- alpha-D-ribose 1-phosphate(2-) + hypoxanthine + 2.1872e-06 prot_G8BUI3 → inosine + phosphate in the cytoplasm. inosine phosphorylase (reversible) (No1), encoded by G8BUI3_TETPH.
- inosine + phosphate + 2.3343e-06 prot_G8BUI3 → alpha-D-ribose 1-phosphate(2-) + hypoxanthine in the cytoplasm. inosine phosphorylase (No1), encoded by G8BUI3_TETPH.
- ADP + TRX1 → pmet_r_0974 in the cytoplasm. ribonucleotide reductase (arm), encoded by G8BZ90_TETPH or G8C109_TETPH or G8C109_TETPH or G8BZ90_TETPH.
- pmet_r_0974 + 0.00095785 prot_G8BZ90 → dADP + H2O + TRX1 disulphide in the cytoplasm. ribonucleotide reductase (No1), encoded by G8BZ90_TETPH.
- ATP + dADP + 1.3323e-07 prot_G8BRN2 → ADP + dATP in the cytoplasm. nucleoside diphosphate kinase (No1), encoded by G8BRN2_TETPH.
- pmet_r_0974 + 0.00095785 prot_G8C109 → dADP + H2O + TRX1 disulphide in the cytoplasm. ribonucleotide reductase (No2), encoded by G8C109_TETPH.
- ADP + TRX1 → pmet_r_0975 in the nucleus. ribonucleotide reductase (arm), encoded by G8BZ90_TETPH or G8C109_TETPH or G8C109_TETPH or G8BZ90_TETPH.
- 0.00095785 prot_G8BZ90 [cytoplasm] + pmet_r_0975 [nucleus] → dADP [nucleus] + H2O [nucleus] + TRX1 disulphide [nucleus]. ribonucleotide reductase (No1), encoded by G8BZ90_TETPH.
- 0.00095785 prot_G8C109 [cytoplasm] + pmet_r_0975 [nucleus] → dADP [nucleus] + H2O [nucleus] + TRX1 disulphide [nucleus]. ribonucleotide reductase (No2), encoded by G8C109_TETPH.
- CDP + TRX1 → pmet_r_0977 in the nucleus. ribonucleotide reductase (arm), encoded by G8BZ90_TETPH or G8C109_TETPH or G8C109_TETPH or G8BZ90_TETPH.
- 0.00095785 prot_G8BZ90 [cytoplasm] + pmet_r_0977 [nucleus] → dCDP [nucleus] + H2O [nucleus] + TRX1 disulphide [nucleus]. ribonucleotide reductase (No1), encoded by G8BZ90_TETPH.
- 0.00095785 prot_G8C109 [cytoplasm] + pmet_r_0977 [nucleus] → dCDP [nucleus] + H2O [nucleus] + TRX1 disulphide [nucleus]. ribonucleotide reductase (No2), encoded by G8C109_TETPH.
- GDP + TRX1 → pmet_r_0978 in the cytoplasm. ribonucleotide reductase (arm), encoded by G8BZ90_TETPH or G8C109_TETPH or G8C109_TETPH or G8BZ90_TETPH.
- 0.00095785 prot_G8BZ90 + pmet_r_0978 → dGDP + H2O + TRX1 disulphide in the cytoplasm. ribonucleotide reductase (No1), encoded by G8BZ90_TETPH.
- ATP + dGDP + 1.3323e-07 prot_G8BRN2 → ADP + dGTP in the cytoplasm. nucleoside diphosphate kinase (No1), encoded by G8BRN2_TETPH.
- 0.00095785 prot_G8C109 + pmet_r_0978 → dGDP + H2O + TRX1 disulphide in the cytoplasm. ribonucleotide reductase (No2), encoded by G8C109_TETPH.
- GDP + TRX1 → pmet_r_0979 in the nucleus. ribonucleotide reductase (arm), encoded by G8BZ90_TETPH or G8C109_TETPH or G8C109_TETPH or G8BZ90_TETPH.
- 0.00095785 prot_G8BZ90 [cytoplasm] + pmet_r_0979 [nucleus] → dGDP [nucleus] + H2O [nucleus] + TRX1 disulphide [nucleus]. ribonucleotide reductase (No1), encoded by G8BZ90_TETPH.
- 0.00095785 prot_G8C109 [cytoplasm] + pmet_r_0979 [nucleus] → dGDP [nucleus] + H2O [nucleus] + TRX1 disulphide [nucleus]. ribonucleotide reductase (No2), encoded by G8C109_TETPH.
- ATP [nucleus] + UMP [nucleus] + 1.4775e-06 prot_G8C1E2 [cytoplasm] → ADP [nucleus] + UDP [nucleus]. UMP kinase (No1), encoded by G8C1E2_TETPH.
- ATP + uridine → pmet_r_1077 in the cytoplasm. uridine kinase (ATP:uridine) (arm), encoded by G8C0E9_TETPH or G8BT35_TETPH.
- pmet_r_1077 + 8.6806e-05 prot_G8C0E9 → ADP + H+ + UMP in the cytoplasm. uridine kinase (ATP:uridine) (No1), encoded by G8C0E9_TETPH.
- 8.6806e-05 prot_G8BT35 + pmet_r_1077 → ADP + H+ + UMP in the cytoplasm. uridine kinase (ATP:uridine) (No2), encoded by G8BT35_TETPH.
- GTP + uridine → pmet_r_1078 in the cytoplasm. uridine kinase (GTP:uridine) (arm), encoded by G8C0E9_TETPH or G8BT35_TETPH.
- 8.6806e-05 prot_G8C0E9 + pmet_r_1078 → GDP + H+ + UMP in the cytoplasm. uridine kinase (GTP:uridine) (No1), encoded by G8C0E9_TETPH.
- 8.6806e-05 prot_G8BT35 + pmet_r_1078 → GDP + H+ + UMP in the cytoplasm. uridine kinase (GTP:uridine) (No2), encoded by G8BT35_TETPH.
- ATP [nucleus] + dUMP [nucleus] + 4.7893e-05 prot_G8C1E2 [cytoplasm] → ADP [nucleus] + dUDP [nucleus]. uridylate kinase (dUMP) (No1), encoded by G8C1E2_TETPH.
- L-allothreonine + NADP(+) → H+ + L-2-amino-3-oxobutanoate + NADPH in the cytoplasm. L-allo-threonine dehydrogenase (EC 1.1.1.381), encoded by G8BVF8_TETPH.
- H+ + L-2-amino-3-oxobutanoate + NADPH → L-allothreonine + NADP(+) in the cytoplasm. L-allo-threonine dehydrogenase (reversible) (EC 1.1.1.381), encoded by G8BVF8_TETPH.
- L-serine + NADP(+) → H+ + L-alpha-formylglycine + NADPH in the cytoplasm. L-serine dehydrogenase (EC 1.1.1.381), encoded by G8BVF8_TETPH.
- H2O + IDP → H+ + IMP + phosphate in the cytoplasm. nucleoside diphosphatase (EC 3.6.1.5), encoded by G8BZV5_TETPH.
- H2O + ITP → H+ + IDP + phosphate in the cytoplasm. nucleoside triphosphatase (EC 3.6.1.5), encoded by G8BZV5_TETPH.
- ATP + IDP + 1.3323e-07 prot_G8BRN2 → ADP + ITP in the cytoplasm. nucleoside diphosphate kinase (No1), encoded by G8BRN2_TETPH.
- ATP + dIDP + 1.3323e-07 prot_G8BRN2 → ADP + dITP in the cytoplasm. nucleoside diphosphate kinase (No1), encoded by G8BRN2_TETPH.
- ADP + dITP + 2.0886e-05 prot_G8BRN2 → ATP + dIDP in the cytoplasm. nucleoside diphosphate kinase (reversible) (No1), encoded by G8BRN2_TETPH.
- guanosine [mitochondrion] + phosphate [mitochondrion] + 4.7081e-06 prot_G8BUI3 [cytoplasm] → alpha-D-ribose 1-phosphate(2-) [mitochondrion] + guanine [mitochondrion]. guanosine phosphorylase (No1), encoded by G8BUI3_TETPH.
- alpha-D-ribose 1-phosphate(2-) [mitochondrion] + guanine [mitochondrion] + 1.7581e-06 prot_G8BUI3 [cytoplasm] → guanosine [mitochondrion] + phosphate [mitochondrion]. guanosine phosphorylase (reversible) (No1), encoded by G8BUI3_TETPH.

Genes: G8BY20_TETPH, G8BPQ2_TETPH, G8BZV5_TETPH, G8BVM9_TETPH, G8BNG2_TETPH, G8BUC2_TETPH, G8BQD8_TETPH, G8BUP5_TETPH, G8BVF8_TETPH, G8BU10_TETPH, G8BW97_TETPH, G8C0Z3_TETPH, G8BXB8_TETPH, G8BYM5_TETPH, G8BV96_TETPH, G8BTS6_TETPH, G8BTB4_TETPH, G8BT35_TETPH, G8C1G5_TETPH, G8BZ26_TETPH, G8BRN2_TETPH, G8C1L9_TETPH, G8BU17_TETPH, G8BUI3_TETPH, G8BZ90_TETPH, G8C109_TETPH, G8C1E2_TETPH, G8C0E9_TETPH